MapMan bin: Protein homeostasis > ubiquitin-proteasome system > 26S proteasome > 19S regulatory particle > non-ATPase components > regulatory component RPN2
Species: Brachypodium distachyon
Database: MapMan bin assignment (PLAZA 5.0)
Identifier: 19.2.5.2.2.2
Parent bin: Protein homeostasis > ubiquitin-proteasome system > 26S proteasome > 19S regulatory particle > non-ATPase components

Genes assigned to this bin (2):
- LOC100828654 (26S proteasome non-ATPase regulatory subunit 1 homolog A)
- LOC100835233 (26S proteasome non-ATPase regulatory subunit 1 homolog A)
